Metabolic network rhea_CAMJE of Campylobacter jejuni subsp. jejuni serotype O:2 (strain ATCC 700819 / NCTC 11168): one group of reactions.

- H(+) (translocated) <=> H(+) [generic compartment 1]
- S-adenosyl-L-methionine + prephenate <=> carboxy-S-adenosyl-L-methionine + 3-phenylpyruvate + H2O [generic compartment 1]. Genes: Cj0590
- uridine(341) in tmRNA + S-adenosyl-L-methionine <=> 5-methyluridine(341) in tmRNA + S-adenosyl-L-homocysteine [generic compartment 1]. Genes: trmA
- N(6)-succinyl-L-lysyl-[protein] + NAD(+) + H2O <=> L-lysyl-[protein] + 2''-O-succinyl-ADP-D-ribose + nicotinamide [generic compartment 1]. Genes: npdA
- 2 Fe(2+) + 2 H(+) + H2O2 <=> 2 Fe(3+) + 2 H2O [generic compartment 1]. Genes: Cj1534c
- L-methionyl-[protein] + a quinone + H2O <=> L-methionyl-(S)-S-oxide-[protein] + a quinol [generic compartment 1]. Genes: Cj0379c
- L-methionyl-[protein] + a quinone + H2O <=> L-methionyl-(R)-S-oxide-[protein] + a quinol [generic compartment 1]. Genes: Cj0379c
- 5-hydroxyuridine(34) in tRNA + carboxy-S-adenosyl-L-methionine <=> 5-carboxymethoxyuridine(34) in tRNA + S-adenosyl-L-homocysteine [generic compartment 1]. Genes: Cj0976
- N(6),N(6),N(6)-trimethyl-L-lysyl-[protein] + 3 S-adenosyl-L-homocysteine <=> L-lysyl-[protein] + 3 S-adenosyl-L-methionine [generic compartment 1]. Genes: prmA
- O-phospho-L-serine + H(+) <=> CO2 + phosphoethanolamine [generic compartment 1]. Genes: Cj1436c
- 2-oxoglutarate + (S)-serinol phosphate <=> L-glutamate + dihydroxyacetone phosphate [generic compartment 1]. Genes: Cj1437c
- (S)-2-hydroxyglutarate + GDP-D-glycero-4-keto-alpha-D-lyxo-heptose <=> 2-oxoglutarate + GDP-D-glycero-alpha-D-manno-heptose [generic compartment 1]. Genes: Cj1427c
- [protein]-peptidylproline (omega=0) <=> [protein]-peptidylproline (omega=180) [generic compartment 1]. Genes: peb4cbf2 or tig

Group: reactions without an EC number
